Organism: Polynucleobacter antarcticus. Proteins placed by automatic annotation (unreviewed entries).

Sub-pathway: isopentenyl diphosphate from 1-deoxy-D-xylulose 5-phosphate
Step 1 of 6: 1-deoxy-D-xylulose-5-phosphate reductoisomerase (EC 1.1.1.267). Genes: dxr (DCO16_07525, A0A6M9Q514)
  2-C-methyl-D-erythritol 4-phosphate + NADP(+) = 1-deoxy-D-xylulose 5-phosphate + NADPH + H(+) [RHEA:13717]
Step 2 of 6: 2-C-methyl-D-erythritol 4-phosphate cytidylyltransferase (EC 2.7.7.60). Genes: ispD (DCO16_05710, A0A6M9Q2Q1)
  2-C-methyl-D-erythritol 4-phosphate + CTP + H(+) = 4-CDP-2-C-methyl-D-erythritol + diphosphate [RHEA:13429]
Step 3 of 6: 4-(cytidine 5'-diphospho)-2-C-methyl-D-erythritol kinase (EC 2.7.1.148). Genes: ispE (DCO16_10320, A0A6M9Q006)
  4-CDP-2-C-methyl-D-erythritol + ATP = 4-CDP-2-C-methyl-D-erythritol 2-phosphate + ADP + H(+) [RHEA:18437]
Step 4 of 6: 2-C-methyl-D-erythritol 2,4-cyclodiphosphate synthase (EC 4.6.1.12). Genes: ispF (DCO16_05705, A0A6M9PRV3)
  4-CDP-2-C-methyl-D-erythritol 2-phosphate = 2-C-methyl-D-erythritol 2,4-cyclic diphosphate + CMP [RHEA:23864]
Step 5 of 6: (E)-4-hydroxy-3-methylbut-2-enyl-diphosphate synthase (flavodoxin) (EC 1.17.7.3). Genes: ispG (DCO16_06780, A0A6M9PKR3)
  (2E)-4-hydroxy-3-methylbut-2-enyl diphosphate + oxidized [flavodoxin] + H2O + 2 H(+) = 2-C-methyl-D-erythritol 2,4-cyclic diphosphate + reduced [flavodoxin] [RHEA:43604]
Step 6 of 6: 4-hydroxy-3-methylbut-2-enyl diphosphate reductase (EC 1.17.7.4). Genes: ispH (DCO16_09385, A0A6M9PLW9)
  dimethylallyl diphosphate + 2 oxidized [2Fe-2S]-[ferredoxin] + H2O = (2E)-4-hydroxy-3-methylbut-2-enyl diphosphate + 2 reduced [2Fe-2S]-[ferredoxin] + 2 H(+) [RHEA:24825]
  isopentenyl diphosphate + 2 oxidized [2Fe-2S]-[ferredoxin] + H2O = (2E)-4-hydroxy-3-methylbut-2-enyl diphosphate + 2 reduced [2Fe-2S]-[ferredoxin] + 2 H(+) [RHEA:24488]

Pathway: isopentenyl diphosphate biosynthesis via DXP pathway (isoprenoid biosynthesis) in Polynucleobacter antarcticus.
